Organism: Actinobacillus ureae ATCC 25976. Proteins placed by automatic annotation (unreviewed entries).

Sub-pathway: AMP from IMP
Step 1 of 2: adenylosuccinate synthase (EC 6.3.4.4). Genes: purA (HMPREF0027_0794, E8KG27)
  IMP + L-aspartate + GTP = N(6)-(1,2-dicarboxyethyl)-AMP + GDP + phosphate + 2 H(+) [RHEA:15753]
Step 2 of 2: adenylosuccinate lyase (EC 4.3.2.2). Genes: purB (HMPREF0027_1324, E8KHK7)
  N(6)-(1,2-dicarboxyethyl)-AMP = fumarate + AMP [RHEA:16853]
  (2S)-2-[5-amino-1-(5-phospho-beta-D-ribosyl)imidazole-4-carboxamido]succinate = 5-amino-1-(5-phospho-beta-D-ribosyl)imidazole-4-carboxamide + fumarate [RHEA:23920]

Pathway: AMP biosynthesis via de novo pathway (purine metabolism) in Actinobacillus ureae ATCC 25976.
